Sulfate assimilation in Toxocara canis

Class: Sulfur metabolism. Proteins placed by automatic annotation (unreviewed entries).

Member: sulfate adenylyltransferase (EC 2.7.7.4). Genes: Tcan_04586 (A0A0B2V794), A0A183UAI5
  sulfate + ATP + H(+) = adenosine 5'-phosphosulfate + diphosphate [RHEA:18133]
